MapMan bin: Protein biosynthesis > organelle machinery > translation termination > ribosome recycling factor (RRF)
Species: Lonicera japonica
Database: MapMan bin assignment (PLAZA 5.0)
Identifier: 17.7.5.3
Parent bin: Protein biosynthesis > organelle machinery > translation termination

Genes assigned to this bin (2):
- Lju41C50T11
- Lj1A47G32
